A KEGG organism pathway
Organism: Enterococcus montenegrensis (Prokaryotes > Bacteria > Bacilli > Enterococcus)
Projected from a reference pathway through KEGG orthologs, so not all of it need apply to this organism.

## Reaction sequence 1
Step 1: Acetyl-CoA <=> Acetyl phosphate. Acetyl-CoA + Orthophosphate <=> CoA + Acetyl phosphate (R00230, EC 2.3.1.8). Catalysed by phosphate acetyltransferase: pta (P3T75_03430).
Step 2: Acetyl phosphate <=> Acetate. ATP + Acetate <=> ADP + Acetyl phosphate (R00315, EC 2.7.2.1). Catalysed by acetate kinase: P3T75_11795.

## Further reactions
- L-Cysteate => Taurine. L-Cysteate <=> Taurine + CO2 (R01682, EC 4.1.1.15). Catalysed by glutamate decarboxylase: P3T75_11605.
- L-Alanine <=> Pyruvate. L-Alanine + NAD+ + H2O <=> Pyruvate + Ammonia + NADH + H+ (R00396, EC 1.4.1.1). Catalysed by alanine dehydrogenase: ald (P3T75_03705).
- 3-Sulfino-L-alanine => Hypotaurine. 3-Sulfino-L-alanine <=> Hypotaurine + CO2 (R02466, EC 4.1.1.15). Catalysed by glutamate decarboxylase: P3T75_11605.

## Compounds on the reference map, across all species
Pyruvate; Acetyl-CoA; L-Glutamate; 2-Oxoglutarate; Acetate; L-Alanine; Acetaldehyde; Sulfite; L-Cysteine; Acetyl phosphate; Taurine; L-Cysteate; Hypotaurine; Sulfoacetaldehyde; 3-Sulfino-L-alanine; Cysteamine; Taurocyamine; N-Phosphotaurocyamine; Taurocholate; 2-Hydroxyethanesulfonate; 5-L-Glutamyl-taurine; Aminoacetaldehyde; Sulfoacetate; Sulfoacetyl-CoA

This pathway is Taurine and hypotaurine metabolism - Enterococcus montenegrensis.
KEGG pathway ems00430
Class: Metabolism > Metabolism of other amino acids

## Modules complete in this genome
- Phosphate acetyltransferase-acetate kinase pathway, acetyl-CoA => acetate (M00579)

## Related pathways
- Cysteine and methionine metabolism; Cyanoamino acid metabolism; Glutathione metabolism; Pyruvate metabolism; Sulfur metabolism
